Pathway: RNA polymerase - Corynebacterium frankenforstense
KEGG pathway cfk03020
Organism: Corynebacterium frankenforstense (Prokaryotes > Bacteria > Actinomycetota > Corynebacterium)
Projected from a reference pathway through KEGG orthologs, so not all of it need apply to this organism.
Class: Genetic Information Processing > Transcription

Genes
* CFRA_01935: DNA-directed RNA polymerase subunit beta [K03043; EC 2.7.7.6]
* CFRA_01940: DNA-directed RNA polymerase subunit beta' [K03046; EC 2.7.7.6]
* CFRA_02220: DNA-directed RNA polymerase subunit alpha [K03040; EC 2.7.7.6]
* CFRA_05385: DNA-directed RNA polymerase subunit omega [K03060; EC 2.7.7.6]
